Organism: Serratia marcescens. Proteins placed by automatic annotation (unreviewed entries).

Sub-pathway: UDP-4-deoxy-4-formamido-beta-L-arabinose from UDP-alpha-D-glucuronate
Step 1 of 3: UDP-4-amino-4-deoxy-L-arabinose formyltransferase (EC 2.1.2.13); UDP-glucuronic acid oxidase (UDP-4-keto-hexauronic acid decarboxylating) (EC 1.1.1.305). Genes: arnA (A0A059XMW0)
  UDP-4-amino-4-deoxy-beta-L-arabinose + (6R)-10-formyltetrahydrofolate = UDP-4-deoxy-4-formamido-beta-L-arabinose + (6S)-5,6,7,8-tetrahydrofolate + H(+) [RHEA:24706]
  UDP-alpha-D-glucuronate + NAD(+) = UDP-beta-L-threo-pentopyranos-4-ulose + CO2 + NADH [RHEA:24702]
Step 2 of 3: UDP-4-amino-4-deoxy-L-arabinose aminotransferase (EC 2.6.1.87). Genes: arnB (A0A059XI17)
  UDP-4-amino-4-deoxy-beta-L-arabinose + 2-oxoglutarate = UDP-beta-L-threo-pentopyranos-4-ulose + L-glutamate [RHEA:24710]

Pathway: UDP-4-deoxy-4-formamido-beta-L-arabinose biosynthesis (nucleotide-sugar biosynthesis) in Serratia marcescens.
